# PGSC0003DMG400016896 targets

Organism: Solanum tuberosum
Source: PlantRegMap
Method: promoter motif matches that lie in conserved elements or pass the FunTFBS conservation filter

Targets with a functional binding site (FunTFBS) (18):
PGSC0003DMG400044268, PGSC0003DMG400008417, PGSC0003DMG400007228, PGSC0003DMG400028460, PGSC0003DMG400027224, PGSC0003DMG400045486, PGSC0003DMG400003813, PGSC0003DMG400013008, PGSC0003DMG401007209, PGSC0003DMG400012765, PGSC0003DMG400046952, PGSC0003DMG400028779, PGSC0003DMG403007553, PGSC0003DMG400008418, PGSC0003DMG402002659, PGSC0003DMG400022816, PGSC0003DMG400029939, PGSC0003DMG400034851

Targets with a motif in a conserved element (85):
PGSC0003DMG400031126, PGSC0003DMG400025534, PGSC0003DMG400030080, PGSC0003DMG400025162, PGSC0003DMG401007052, PGSC0003DMG401001701, PGSC0003DMG400006890, PGSC0003DMG401002540, PGSC0003DMG400040946, PGSC0003DMG400024813, PGSC0003DMG400025256, PGSC0003DMG400045315, PGSC0003DMG400019530, PGSC0003DMG400043578, PGSC0003DMG400013004, PGSC0003DMG400029334, PGSC0003DMG400004699, PGSC0003DMG401008955, PGSC0003DMG400031372, PGSC0003DMG400011753, PGSC0003DMG400003519, PGSC0003DMG400026852, PGSC0003DMG400000850, PGSC0003DMG400014254, PGSC0003DMG400025858,
PGSC0003DMG400009071, PGSC0003DMG400027591, PGSC0003DMG400017324, PGSC0003DMG400023513, PGSC0003DMG400039457, PGSC0003DMG400002748, PGSC0003DMG400012709, PGSC0003DMG400034574, PGSC0003DMG400021459, PGSC0003DMG400024160, PGSC0003DMG400042431, PGSC0003DMG400027889, PGSC0003DMG400029689, PGSC0003DMG402024472, PGSC0003DMG400003641, PGSC0003DMG400011780, PGSC0003DMG400041047, PGSC0003DMG400016488, PGSC0003DMG400034476, PGSC0003DMG401018519, PGSC0003DMG400012316, PGSC0003DMG402020664, PGSC0003DMG400026020, PGSC0003DMG400040776, PGSC0003DMG400004802,
PGSC0003DMG400028973, PGSC0003DMG400005198, PGSC0003DMG400000366, PGSC0003DMG400015865, PGSC0003DMG400013653, PGSC0003DMG400009433, PGSC0003DMG400009914, PGSC0003DMG400020217, PGSC0003DMG400018995, PGSC0003DMG403001548, PGSC0003DMG400028531, PGSC0003DMG400023070, PGSC0003DMG402029709, PGSC0003DMG403003154, PGSC0003DMG400041136, PGSC0003DMG400006817, PGSC0003DMG400002971, PGSC0003DMG400005730, PGSC0003DMG400030852, PGSC0003DMG400029837, PGSC0003DMG400031834, PGSC0003DMG400027089, PGSC0003DMG400026193, PGSC0003DMG400014296, PGSC0003DMG400030326,
PGSC0003DMG401000018, PGSC0003DMG400004794, PGSC0003DMG400023132, PGSC0003DMG400008009, PGSC0003DMG400012683, PGSC0003DMG400037617, PGSC0003DMG400006447, PGSC0003DMG400022756, PGSC0003DMG400026174, PGSC0003DMG400016579
